A KEGG organism pathway
Organism: Clostridium saccharobutylicum (Prokaryotes > Bacteria > Clostridia > Clostridium)
Genes are placed on KEGG's reference pathway by orthology. The organism may not use every step.

## Interactions and regulation (reference wiring, genes placed by orthology)
  Key: -> activation, -| inhibition, => induced expression, =| repressed expression, --- binding, -+- dissociation, ..> indirect effect, -/- lost interaction, ... state change.
  CLSA_c08790 [agrC]/CLSA_c44440 [agrC] -> agrA (phosphorylation)
  agrA => agrA; CLSA_c08790 [agrC]/CLSA_c44440 [agrC]; cfg/CLSA_c08770 [agrB]/CLSA_c44460 [agrB]
  Oxygen -> ykoH
  ykoH -> ciaR (phosphorylation)
  agrA => lagD1/lagD2/lagD3; CLSA_c01150 [blpB]/CLSA_c02780 [blpB]/CLSA_c09780 [blpB]
  luxS is linked to R-THMF (relation type not given)
  R-THMF is linked to lsrR (relation type not given)
  lsrR =| lsrA; lsrB; lsrC; lsrD; lsrK; lsrR
  cfg/CLSA_c08770 [agrB]/CLSA_c44460 [agrB] is linked to CLSA_c08790 [agrC]/CLSA_c44440 [agrC] via GBAP
  spaK -> spaR (phosphorylation)
  spaR => spaK; spaR; srtF1/srtF2; CLSA_c24500 [nisE]/CLSA_c36720 [nisE]; CLSA_c24490 [nisG]/CLSA_c36710 [nisG]

## Genes
  luxS (CLSA_c30740): S-ribosylhomocysteine lyase LuxS [K07173; EC 4.4.1.21]
  hfq (CLSA_c22480): protein Hfq [K03666]
  trpE2 (CLSA_c23620): anthranilate synthase component 1 [K01657; EC 4.1.3.27]
  CLSA_c23610: trpGD: anthranilate synthase component II [K01658; EC 4.1.3.27]
  lsrB (CLSA_c21430): autoinducer 2-binding protein LsrB [K10555]
  lsrC (CLSA_c21410): autoinducer 2 import system permease protein LsrC [K10556]
  lsrD (CLSA_c21420): autoinducer 2 import system permease protein LsrD [K10557]
  lsrA (CLSA_c21400): autoinducer 2 import ATP-binding protein LsrA [K10558]
  lsrK (CLSA_c21380): autoinducer 2 kinase LsrK [K11216; EC 2.7.1.189]
  lsrR (CLSA_c21390): transcriptional regulator LsrR [K11531]
  CLSA_c33250: extracellular ligand-binding receptor [K01999]
  CLSA_c33300: Leu/Ile/Val-binding protein [K01999]
  CLSA_c33240: hypothetical protein [K01997]
  livH (CLSA_c33290): high-affinity branched-chain amino acid transport system permease protein LivH [K01997]
  braE1 (CLSA_c33230): high-affinity branched-chain amino acid transport system permease protein BraE [K01998]
  braF1 (CLSA_c33220): high-affinity branched-chain amino acid transport ATP-binding protein BraF [K01995]
  braF2 (CLSA_c33270): high-affinity branched-chain amino acid transport ATP-binding protein BraF [K01995]
  livF1 (CLSA_c33210): high-affinity branched-chain amino acid transport ATP-binding protein LivF [K01996]
  livF2 (CLSA_c33260): high-affinity branched-chain amino acid transport ATP-binding protein LivF [K01996]
  CLSA_c38320: pectate lyase/Amb allergen [K01728; EC 4.2.2.2]
  CLSA_c34010: putative cell wall binding protein [K20276]
  CLSA_c27120: manA: beta-mannanase/endoglucanase A [K01218; EC 3.2.1.78]
  CLSA_c14620: ribD: riboflavin biosynthesis protein RibD [K11752; EC 3.5.4.26, 1.1.1.193]
  CLSA_c45130: hypothetical protein [K09936]
  cfg (CLSA_c05780): putative AgrB-like protein Cfg [K07813]
  CLSA_c08770: putative AgrB-like protein 1 [K07813]
  CLSA_c44460: putative AgrB-like protein [K07813]
  CLSA_c08790: histidine kinase [K07706; EC 2.7.13.3]
  CLSA_c44440: accessory gene regulator protein C [K07706; EC 2.7.13.3]
  agrA (CLSA_c44430): accessory gene regulator protein A [K07707]
  ykoH (CLSA_c00590): sensor histidine kinase YkoH [K14982; EC 2.7.13.3]
  ciaR (CLSA_c00580): transcriptional regulatory protein CiaR [K14983]
  CLSA_c03880: extracellular solute-binding protein, family 5 [K15580]
  oppA (CLSA_c43980): oligopeptide-binding protein OppA [K15580]
  oppB (CLSA_c44020): oligopeptide transport system permease protein OppB [K15581]
  oppC (CLSA_c44010): oligopeptide transport system permease protein OppC [K15582]
  oppD (CLSA_c44000): oligopeptide transport ATP-binding protein OppD [K15583]
  appF (CLSA_c43990): oligopeptide transport ATP-binding protein AppF [K10823]
  lagD1 (CLSA_c01140): lactococcin-G-processing and transport ATP-binding protein LagD [K20344]
  lagD2 (CLSA_c02790): lactococcin-G-processing and transport ATP-binding protein LagD [K20344]
  lagD3 (CLSA_c09770): lactococcin-G-processing and transport ATP-binding protein LagD [K20344]
  CLSA_c01150: hypothetical protein [K20345]
  CLSA_c02780: putative bacteriocin ABC transporter, bacteriocin-binding protein [K20345]
  CLSA_c09780: putative bacteriocin ABC transporter, bacteriocin-binding protein [K20345]
  appA (CLSA_c21110): oligopeptide-binding protein AppA [K02035]
  nikB (CLSA_c21090): nickel transport system permease protein NikB [K02033]
  gsiD (CLSA_c21100): glutathione transport system permease protein GsiD [K02034]
  CLSA_c21120: peptide ABC transporter ATP-binding protein y4tR [K02031]
  CLSA_c21130: peptide ABC transporter ATP-binding protein y4tS [K02032]
  CLSA_c33550: 60 kDa inner membrane insertion protein [K03217]
  yidC (CLSA_c45490): membrane protein insertase YidC [K03217]
  CLSA_c01880: preprotein translocase, SecE subunit [K03073]
  CLSA_c40360: preprotein translocase, SecG subunit [K03075]
  secY (CLSA_c02220): protein translocase subunit SecY [K03076]
  CLSA_c28750: preprotein translocase, YajC subunit [K03210]
  secA (CLSA_c05370): protein translocase subunit SecA [K03070; EC 7.4.2.8]
  ftsY (CLSA_c13940): signal recognition particle receptor FtsY [K03110]
  ffh (CLSA_c13960): signal recognition particle protein Ffh [K03106; EC 3.6.5.4]
  spo0A (CLSA_c26780): stage 0 sporulation protein A [K07699]
  CLSA_c24270: phospholipase C zinc-binding protein [K01114; EC 3.1.4.3]
  spaK (CLSA_c24470): sensor histidine kinase SpaK [K20487; EC 2.7.13.3]
  spaR (CLSA_c24480): transcriptional regulatory protein SpaR [K20488]
  srtF1 (CLSA_c24510): lantibiotic transport ATP-binding protein SrtF [K20490]
  srtF2 (CLSA_c36730): lantibiotic transport ATP-binding protein SrtF [K20490]
  CLSA_c24500: lantibiotic permease protein spaE/mutE [K20491]
  CLSA_c36720: lantibiotic permease protein spaE/mutE [K20491]
  CLSA_c24490: antibiotic transport-associated permease SpaG/MutG [K20492]
  CLSA_c36710: MutG family lantibiotic protection ABC transporter permease subunit [K20492]

This pathway is Quorum sensing - Clostridium saccharobutylicum.
KEGG pathway csb02024
Class: Cellular Processes > Cellular community - prokaryotes

Quorum sensing (QS) is a regulatory system that allows bacteria to share information about cell density and adjust gene expression accordingly. All QS bacteria produce and release chemical signal molecules called autoinducers (AIs) that increase in concentration as a function of cell density. The most commonly studied AIs belong to one of the following three categories: acylated homoserine lactones, also referred to as AI-1, used by Gram-negative bacteria; peptide signals, used by Gram-positive bacteria; and AI-2, used by both Gram-negative and Gram-positive bacteria. QS can be divided into at least 4 steps: production of AIs by the bacterial cell; release of AIs, either actively or passively, into the surrounding environment; recognition of AIs by specific receptors; and leading to changes in gene regulation once they exceed a threshold concentration. The processes controlled by QS include virulence, competence, conjugation, antibiotic production, motility, sporulation, and biofilm formation.
